folate transformations II

Organism: Camptotheca acuminata
Source: CacuminataCyc enzyme list, placed on PMN pathways by enzyme name (computationally predicted pathway/genome database)

Identifier: PWY-3841
Pathway class: Folate Transformations
Evidence in the reference record: computational

Summary (from the reference record of this pathway):
General information: The formation of the formyl and methyl derivatives of tetrahydrofolate (vitamin B9) (tetrahydrofolate biosynthesis II) directly involved in or representing sidesteps of the biosynthesis of this vital cofactors [PMID 9190084] [PMID 10785666] is displayed in this pathway. Folates are involved in a wide range of key metabolic functions in plants [PMID 11960743] [PMID 12644692] mediating fluxes through C1-pathways with a high demand for methylated compounds such as secondary metabolites [PMID 11337394]. Plants prefer the polyglutamylated forms of folates (compare folate polyglutamylation, folate polyglutamylation II) since the turnover rate of those compounds is markedly increased [PMID 9190084] and meets the high demands for folates as observed in plants [PMID 11960743]. In addition the conjugated forms of folate facilitate the retention of the vitamin within the cell and its subcellular compartments [PMID 1916088]. The plant enzymes involved in this pathway, although essentially catalyzing the same steps, have been found to differ in many regards from their bacterial counterparts [PMID 9190084] [PMID 14745019] [PMID 15500462]. Special information: Folates are tripartite molecules and are made up of pterin, p-aminobenzoate (pPABA) and glutamate moieties. The one-carbon units are either attached to the N-5 of the pterin moietie, to the N-10 of the pPAPA moiety or are brigded in between those two (e.g. 5,10-methenyl or methylene-THF). The different forms of folates are jointly connected and easily convertible into each other through a tight network of reactions (folate transformations I). Most of the enzymes have been identified in plants but some of them such as the formyltetrahydrofolate deformylase, presumably involved in the mutual conversion of tetrahydrofolate and its 10-formyl derivative remain to be demonstrated. Among the many folates (6S)-5-formyl-tetrahydrofolate mono-L-glutamate is the most enigmatic compound involved in the folate biosynthesis. (6S)-5-formyl-tetrahydrofolate mono-L-glutamate is the only folate derivative that does not serve as a cofactor in the C1-metabolism, but it is the most frequent and stable form of folates found in plants [PMID 8480361]. Moreover, (6S)-5-formyl-tetrahydrofolate mono-L-glutamate is known to inhibit most of the folate dependent enzymes at physiological concentrations. The biological role of this compound is still poorly understood but it has been discussed as factor involved in the regulation of essential biosynthetic steps such as the formation of serine during photorespiration [PMID 15888445] [PMID 12207015]. The complete set of folate enzymes is only present in mitochondria. However, the recent discovery that folylpolyglutamate synthases are present in cytosol, mitochondria and plastids with each of them encoded by a different gene in Arabidopsis thaliana [PMID 11752472] points to the fact that at least parts of the pathway can be carried out independently in those compartments. Interestingly, the enzyme hydrolyzing the polyglutamylated folates (γ-glutamyl hydrolase) has been found to be an extracellular enzyme in plants [PMID 8912628]. Consequently, the transport and exact conversion of folates and their derivatives within the different cell compartments and their regulation pattern remains to be clarified before successfully attempting the endeavor to genetically engineer this pathway.

Reactions in order:
1. L-serine + a tetrahydrofolate <=> glycine + a 5,10-methylenetetrahydrofolate + H2O (EC 2.1.2.1; GLYOHMETRANS-RXN)
   enzyme: 5,10-methylenetetrahydrofolate:glycine hydroxymethyltransferase, encoded by CACGENE07816, CACGENE10433, CACGENE12024, CACGENE13396, CACGENE00827, CACGENE00828, CACGENE01400, CACGENE02673, CACGENE23434, CACGENE04360, CACGENE25317
   follows step 3, 6
2. a 5,10-methylenetetrahydrofolate + dUMP => dTMP + a 7,8-dihydrofolate (EC 2.1.1.45; THYMIDYLATESYN-RXN)
   enzyme: thymidylate synthase, encoded by CACGENE08304, CACGENE08305, CACGENE21287, CACGENE22055
   follows step 4
3. a 7,8-dihydrofolate + NADPH + H+ => a tetrahydrofolate + NADP+ (EC 1.5.1.3; DIHYDROFOLATEREDUCT-RXN)
   enzyme: dihydrofolate reductase, encoded by CACGENE08304, CACGENE08305, CACGENE12676, CACGENE21287, CACGENE21869, CACGENE22055
4. glycine + a tetrahydrofolate + NAD+ => a 5,10-methylenetetrahydrofolate + ammonium + CO2 + NADH (EC 1.4.1.27; GCVMULTI-RXN)
   enzyme: gcv system, encoded by CACGENE17472
   follows step 6
5. a 5,10-methylenetetrahydrofolate + H+ + NADH => a 5-methyltetrahydrofolate + NAD+ (EC 1.5.1.20; 1.5.1.20-RXN)
   enzyme: 5,10-methylenetetrahydrofolate reductase, encoded by CACGENE12489
   follows step 1
6. L-homocysteine + a 5-methyltetrahydrofolate => L-methionine + a tetrahydrofolate (EC 2.1.1.13; HOMOCYSMETB12-RXN)
   no enzyme is linked to this step in the database
7. a tetrahydrofolate + ATP + formate <=> an N10-formyltetrahydrofolate + ADP + phosphate (EC 6.3.4.3; FORMATETHFLIG-RXN)
   enzyme: formate:tetrahydropteroylpolyglutamate ligase, encoded by CACGENE20498
8. a 5,10-methylenetetrahydrofolate + NADP+ <=> a 5,10-methenyltetrahydrofolate + NADPH (EC 1.5.1.5; METHYLENETHFDEHYDROG-NADP-RXN)
   enzyme: methylenetetrahydrofolate dehydrogenase, encoded by CACGENE19639, CACGENE03146, CACGENE23783, CACGENE23973
   follows step 1, 4
9. a (6S)-5-formyltetrahydrofolate + ATP => a 5,10-methenyltetrahydrofolate + ADP + phosphate (EC 6.3.3.2; 5-FORMYL-THF-CYCLO-LIGASE-RXN)
   enzyme: 5-formyltetrahydrofolate cyclo-ligase, encoded by CACGENE05535, CACGENE25076, CACGENE25077, CACGENE07092
   follows step 10
10. a 5,10-methenyltetrahydrofolate + H2O => a (6S)-5-formyltetrahydrofolate + H+ (RXN-6321)
   no enzyme is linked to this step in the database
   follows step 8
11. a 5,10-methenyltetrahydrofolate + H2O <=> an N10-formyltetrahydrofolate + H+ (EC 3.5.4.9; METHENYLTHFCYCLOHYDRO-RXN)
   enzyme: methenyltetrahydrofolate cyclohydrolase, encoded by CACGENE19639, CACGENE03146, CACGENE23783, CACGENE23973
   follows step 9, 8

Genes (28): CACGENE07816, CACGENE10433, CACGENE12024, CACGENE13396, CACGENE00827, CACGENE00828, CACGENE01400, CACGENE02673, CACGENE23434, CACGENE04360, CACGENE25317, CACGENE08304, CACGENE08305, CACGENE21287, CACGENE22055, CACGENE12676, CACGENE21869, CACGENE17472, CACGENE12489, CACGENE20498, CACGENE19639, CACGENE03146, CACGENE23783, CACGENE23973, CACGENE05535, CACGENE25076, CACGENE25077, CACGENE07092
